Organism: Brassica oleracea var. oleracea
Source: Boleracea_oleraceaCyc enzyme list, placed on PMN pathways by enzyme name (computationally predicted pathway/genome database)

Steps:
1. acetyl-CoA + a [carboxyl-carrier protein dimer]-N6-carboxybiotinyl-L-lysine => malonyl-CoA + a [biotin carboxyl-carrier-protein dimer]-N6-biotinyl-L-lysine (EC 2.1.3.15)
   no enzyme is linked to this step in the database
2. malonyl-CoA + a soluble [acyl-carrier protein] => coenzyme A + a malonyl-[acp] (EC 2.3.1.39)
   enzyme: [acyl-carrier-protein] S-malonyltransferase, encoded by Bo3g024400, Bo4g059650, Bo4g170840, Bo4g170850
3. acetyl-CoA + a malonyl-[acp] + H+ => an acetoacetyl-[acp] + coenzyme A + CO2 (EC 2.3.1.180)
   enzyme: beta-ketoacyl-ACP synthase, encoded by Bo9g028540, Bo9g037080

Genes (6): Bo3g024400, Bo4g059650, Bo4g170840, Bo4g170850, Bo9g028540, Bo9g037080

Pathway name: fatty acid biosynthesis initiation I

Identifier: PWY-4381
Synonyms: de novo fatty acid biosynthesis, initial reactions; fatty acid biosynthesis initiation (bacteria and plants)
Pathway class: Fatty Acid Biosynthesis Initiation
Part of: superpathway of fatty acid biosynthesis II (plant)
Linked pathways: an acetoacetyl-[acp] -> palmitate biosynthesis II (bacteria and plants) -> fatty acid elongation -- saturated; acetyl-CoA -> pyruvate decarboxylation to acetyl CoA
Evidence in the reference record: experimental

Summary (from the reference record of this pathway):
Plant fatty acids are synthesized mainly in leaf mesophyll cells, seeds, and oil-accumulating fruits. The process occurs mainly in plastids, although mitochondria are also capable of synthesizing fatty acids [PMID 14660674]. The initial condensation of an acetyl group and a malonyl group to give rise to acetoacetyl-ACP is carried out by the condensing enzyme β-ketoacyl-[acp] synthase III. This plant enzyme specifically uses a malonyl-[acp] and acetyl-CoA. There is no evidence for the existence of a other enzymes capable of using acetyl-ACP, as seen in bacteria (see superpathway of fatty acid biosynthesis initiation) [PMID 12624762]. acetyl-CoA carboxylase complex is the controlling point for the flux of carbon into lipids. It is a biotin-containing multi-enzyme complex with two activities, biotin carboxylase and carboxyl transferase, catalyzing two half reactions condensing HCO3- with acetyl-CoA to yield malonyl-CoA: 1) a [biotin carboxyl-carrier-protein dimer]-N6-biotinyl-L-lysine + hydrogen carbonate + ATP => phosphate + a [carboxyl-carrier protein dimer]-N6-carboxybiotinyl-L-lysine + ADP + H+ (biotin carboxylase) 2) acetyl-CoA + a [carboxyl-carrier protein dimer]-N6-carboxybiotinyl-L-lysine => malonyl-CoA + a [biotin carboxyl-carrier-protein dimer]-N6-biotinyl-L-lysine (carboxyl transferase) Plants generally have two isoforms of acetyl-CoA carboxylase, the heteromeric form and the homomeric form. The heteromeric form (seen here) is plastid-localized and is involved in fatty acid biosynthesis. The homomeric form is cytosolic and is involved in very-long-chain fatty acid biosynthesis and synthesis of flavonoids.
